Pentose phosphate pathway - Stackebrandtia nassauensis
KEGG pathway sna00030
Organism: Stackebrandtia nassauensis (Prokaryotes > Bacteria > Actinomycetota > Stackebrandtia)
Genes are placed on KEGG's reference pathway by orthology. The organism may not use every step.
Class: Metabolism > Carbohydrate metabolism

The pentose phosphate pathway is a process of glucose turnover that produces NADPH as reducing equivalents and pentoses as essential parts of nucleotides. There are two different phases in the pathway. One is irreversible oxidative phase in which glucose-6P is converted to ribulose-5P by oxidative decarboxylation, and NADPH is generated. The other is reversible non-oxidative phase in which phosphorylated sugars are interconverted to generate xylulose-5P, ribulose-5P, and ribose-5P. Phosphoribosyl pyrophosphate (PRPP) formed from ribose-5P is an activated compound used in the biosynthesis of histidine and purine/pyrimidine nucleotides. This pathway map also shows the Entner-Doudoroff pathway where 6-P-gluconate is dehydrated and then cleaved into pyruvate and glyceraldehyde-3P.

Pentose phosphate pathway (Pentose phosphate cycle) (module M00004, complete in this genome):
1. beta-D-Glucose 6-phosphate => D-Glucono-1,5-lactone 6-phosphate. beta-D-Glucose 6-phosphate + NADP+ <=> D-Glucono-1,5-lactone 6-phosphate + NADPH + H+ (R02736, EC 1.1.1.363, 1.1.1.49). Catalysed by glucose-6-phosphate 1-dehydrogenase: Snas_2996, Snas_2419. Alternatively: beta-D-Glucose 6-phosphate + NAD+ <=> D-Glucono-1,5-lactone 6-phosphate + NADH + H+ (R10907, EC 1.1.1.363). Catalysed by glucose-6-phosphate 1-dehydrogenase: Snas_2996, Snas_2419.
2. D-Glucono-1,5-lactone 6-phosphate => 6-Phospho-D-gluconate. D-Glucono-1,5-lactone 6-phosphate + H2O <=> 6-Phospho-D-gluconate (R02035, EC 3.1.1.31). Catalysed by 6-phosphogluconolactonase: Snas_2417; 6-phosphogluconolactonase: Snas_2650.
3. 6-Phospho-D-gluconate => D-Ribulose 5-phosphate. 6-Phospho-D-gluconate + NADP+ <=> D-Ribulose 5-phosphate + CO2 + NADPH + H+ (R01528, EC 1.1.1.44). Catalysed by 6-phosphogluconate dehydrogenase: Snas_0003. Alternatively: 6-Phospho-D-gluconate + NAD+ <=> D-Ribulose 5-phosphate + CO2 + NADH + H+ (R10221, EC 1.1.1.343). Catalysed by 6-phosphogluconate dehydrogenase: Snas_0003.
4. D-Ribulose 5-phosphate <=> D-Xylulose 5-phosphate (R01529, EC 5.1.3.1). Catalysed by ribulose-phosphate 3-epimerase: Snas_2592.
5. From the product of step 3: D-Ribulose 5-phosphate <=> D-Ribose 5-phosphate. D-Ribose 5-phosphate <=> D-Ribulose 5-phosphate (R01056, EC 5.3.1.6). Catalysed by ribose 5-phosphate isomerase B: Snas_4929, Snas_5443, Snas_4071.
6. D-Ribose 5-phosphate + D-Xylulose 5-phosphate <=> Sedoheptulose 7-phosphate + D-Glyceraldehyde 3-phosphate. Sedoheptulose 7-phosphate + D-Glyceraldehyde 3-phosphate <=> D-Ribose 5-phosphate + D-Xylulose 5-phosphate (R01641, EC 2.2.1.1). Catalysed by transketolase: Snas_6361, Snas_6362, Snas_2422.
7. Sedoheptulose 7-phosphate + D-Glyceraldehyde 3-phosphate <=> D-Erythrose 4-phosphate + D-Fructose 6-phosphate (R08575, EC 2.2.1.2). Catalysed by transaldolase: Snas_2421; transaldolase / glucose-6-phosphate isomerase: Snas_2420.
8. D-Erythrose 4-phosphate + D-Xylulose 5-phosphate <=> D-Fructose 6-phosphate + D-Glyceraldehyde 3-phosphate. D-Fructose 6-phosphate + D-Glyceraldehyde 3-phosphate <=> D-Erythrose 4-phosphate + D-Xylulose 5-phosphate (R01067, EC 2.2.1.1). Catalysed by transketolase: Snas_6361, Snas_6362, Snas_2422.
9. D-Fructose 6-phosphate <=> alpha-D-Glucose 6-phosphate. alpha-D-Glucose 6-phosphate <=> D-Fructose 6-phosphate (R13199, EC 5.3.1.9). Catalysed by glucose-6-phosphate isomerase: Snas_2420; glucose/mannose-6-phosphate isomerase: Snas_6008.
10. alpha-D-Glucose 6-phosphate <=> beta-D-Glucose 6-phosphate (R02739, EC 5.3.1.9). Catalysed by glucose-6-phosphate isomerase: Snas_2420; glucose/mannose-6-phosphate isomerase: Snas_6008.

Formaldehyde assimilation, ribulose monophosphate pathway (module M00345, partly present):
1. D-Ribulose 5-phosphate + Formaldehyde <=> D-arabino-Hex-3-ulose 6-phosphate. Reaction R05338. No gene is listed for this step.
2. D-arabino-Hex-3-ulose 6-phosphate <=> D-Fructose 6-phosphate. Reaction R05339. No gene is listed for this step.
3. D-Fructose 6-phosphate => D-Fructose 1,6-bisphosphate. ATP + D-Fructose 6-phosphate <=> ADP + D-Fructose 1,6-bisphosphate (R00756, EC 2.7.1.11). Catalysed by ATP-dependent phosphofructokinase / diphosphate-dependent phosphofructokinase: Snas_5050.
4. D-Fructose 1,6-bisphosphate <=> D-Glyceraldehyde 3-phosphate. D-Fructose 1,6-bisphosphate <=> Glycerone phosphate + D-Glyceraldehyde 3-phosphate (R01068, EC 4.1.2.13). Catalysed by fructose-bisphosphate aldolase, class II: Snas_0244, Snas_6207.

Further reactions:
- 2-Dehydro-3-deoxy-6-phospho-D-gluconate <=> D-Glyceraldehyde 3-phosphate + Pyruvate (R05605, EC 4.1.2.14). Catalysed by 2-dehydro-3-deoxyphosphogluconate aldolase / (4S)-4-hydroxy-2-oxoglutarate aldolase: Snas_3886.
- D-Ribose 5-phosphate <=> 5-Phospho-alpha-D-ribose 1-diphosphate. ATP + D-Ribose 5-phosphate <=> AMP + 5-Phospho-alpha-D-ribose 1-diphosphate (R01049, EC 2.7.6.1). Catalysed by ribose-phosphate pyrophosphokinase: Snas_1290, Snas_1964.
- 2-Dehydro-3-deoxy-D-gluconate => 2-Dehydro-3-deoxy-6-phospho-D-gluconate. ATP + 2-Dehydro-3-deoxy-D-gluconate <=> ADP + 2-Dehydro-3-deoxy-6-phospho-D-gluconate (R01541, EC 2.7.1.45). Catalysed by 2-dehydro-3-deoxygluconokinase: Snas_3887.
- D-Xylulose 5-phosphate => D-Glyceraldehyde 3-phosphate. D-Xylulose 5-phosphate + Orthophosphate <=> Acetyl phosphate + D-Glyceraldehyde 3-phosphate + H2O (R01621, EC 4.1.2.9). Catalysed by xylulose-5-phosphate/fructose-6-phosphate phosphoketolase: Snas_3237.
- D-Fructose 6-phosphate <=> D-Fructose 1,6-bisphosphate. Diphosphate + D-Fructose 6-phosphate <=> Orthophosphate + D-Fructose 1,6-bisphosphate (R00764, EC 2.7.1.90). Catalysed by ATP-dependent phosphofructokinase / diphosphate-dependent phosphofructokinase: Snas_5050.
- D-Fructose 1,6-bisphosphate => D-Fructose 6-phosphate. D-Fructose 1,6-bisphosphate + H2O <=> D-Fructose 6-phosphate + Orthophosphate (R00762, EC 3.1.3.11). Catalysed by fructose-1,6-bisphosphatase II: Snas_1134.
- alpha-D-Glucose 6-phosphate <=> beta-D-Fructose 6-phosphate (R02740, EC 5.3.1.9). Catalysed by glucose-6-phosphate isomerase: Snas_2420; glucose/mannose-6-phosphate isomerase: Snas_6008.
- D-Gluconic acid => 6-Phospho-D-gluconate. ATP + D-Gluconic acid <=> ADP + 6-Phospho-D-gluconate (R01737, EC 2.7.1.12). Catalysed by gluconokinase: Snas_5299.
- D-Glucono-1,5-lactone => D-Gluconic acid. D-Glucono-1,5-lactone + H2O <=> D-Gluconic acid (R01519, EC 3.1.1.17). Catalysed by gluconolactonase: Snas_4631.
- D-Ribose <=> D-Ribose 5-phosphate. ATP + D-Ribose <=> ADP + D-Ribose 5-phosphate (R01051, EC 2.7.1.15). Catalysed by ribokinase: Snas_0652, Snas_2296.
- 2-Deoxy-D-ribose 5-phosphate <=> D-Glyceraldehyde 3-phosphate. 2-Deoxy-D-ribose 5-phosphate <=> D-Glyceraldehyde 3-phosphate + Acetaldehyde (R01066, EC 4.1.2.4). Catalysed by deoxyribose-phosphate aldolase: Snas_3002, Snas_0743.
- Deoxyribose <=> 2-Deoxy-D-ribose 5-phosphate. 2-Deoxy-D-ribose 5-phosphate + ADP <=> Deoxyribose + ATP (R02750, EC 2.7.1.15). Catalysed by ribokinase: Snas_0652, Snas_2296.

Modules complete in this genome:
- Pentose phosphate pathway (Pentose phosphate cycle) (M00004)
- PRPP biosynthesis, ribose-5P => PRPP (M00005)
- Pentose phosphate pathway, oxidative phase, glucose-6P => ribulose-5P (M00006)
- Pentose phosphate pathway, non-oxidative phase, fructose-6P => ribose-5P (M00007)
